One subsystem of Minicystis-rosea (paromita98/RECONSTRUCTION-OF-GENOME-SCALE-METABOLIC-MODEL), a genome-scale metabolic model of Minicystis rosea: 3 reactions.

- HCN + Cysteine <=> H+ + H2S + L-3-Cyanoalanine in the cytosol. Cysteine hydrogen-sulfide-lyase (adding HCN) (EC 4.4.1.9), no gene assigned.
- L-Cysteine + HCN => H+ + H2S + L-3-Cyanoalanine in the cytosol. L-cysteine hydrogen-sulfide-lyase (adding HCN) (EC 4.4.1.9), no gene assigned.
- HCN + D-Cysteine => H+ + H2S + L-3-Cyanoalanine in the cytosol. Cysteine hydrogen-sulfide-lyase (adding HCN) (EC 4.4.1.9), no gene assigned.

Subsystem: cyanide degradation